Organism: Tindallia californiensis. Proteins placed by automatic annotation (unreviewed entries).

Sub-pathway: 5-phospho-alpha-D-ribose 1-diphosphate from D-ribose 5-phosphate (route I)
Step 1 of 1: ribose-phosphate diphosphokinase (EC 2.7.6.1). Genes: prs (SAMN05192546_106196, A0A1H3PGC7)
  D-ribose 5-phosphate + ATP = 5-phospho-alpha-D-ribose 1-diphosphate + AMP + H(+) [RHEA:15609]

Not placed at a step:
Member: phosphopentomutase (EC 5.4.2.7). Genes: deoB (SAMN05192546_105170, A0A1H3NM07)
  2-deoxy-alpha-D-ribose 1-phosphate = 2-deoxy-D-ribose 5-phosphate [RHEA:27658]
  alpha-D-ribose 1-phosphate = D-ribose 5-phosphate [RHEA:18793]

Pathway: 5-phospho-alpha-D-ribose 1-diphosphate biosynthesis (metabolic intermediate biosynthesis) in Tindallia californiensis.
